# Protein biosynthesis > translation initiation > mRNA loading > mRNA unwinding factor (eIF4B)

Organism: Manihot esculenta
Source: MapMan bin assignment (MapMan store resource 540)

Genes assigned to this bin (3):
- LOC110629099 (eukaryotic translation initiation factor 4B2)
- LOC110626793 (eukaryotic translation initiation factor 4B3)
- LOC110628624 (eukaryotic translation initiation factor 4B2)

Identifier: 17.3.2.2
Parent bin: Protein biosynthesis > translation initiation > mRNA loading
